Organism: Mus musculus (translated from human by orthology)
Evidence: text mining, prediction, high-throughput screens or automatic expansion of pathway diagrams; not curated as such by hand

Text-mined or predicted regulation:
E2f4 (Transcription factor E2F4) regulates transcription of [this gene product] [HTRIdb, PAZAR, DoRothEA confidence D; PMID 17531812]
Hmx3 (Homeobox protein HMX3) induces transcription of [this gene product] [GEREDB; PMID 9435283]
Transcription factors without a cited paper, each regulates transcription of [this gene product]: Cebpa, E2f1, Egr1, Hnf4a, Stat1 [PAZAR, DoRothEA confidence D]; Ctbp2, Suz12 [ENCODE-proximal]; Pcgf2 [ReMap, DoRothEA confidence D]

Target: Hmx2
Identifier: P43687
Protein name: Homeobox protein HMX2